A KEGG organism pathway
Organism: Flavobacterium sediminilitoris (Prokaryotes > Bacteria > Bacteroidota > Flavobacterium)
Derived from the reference map by orthology, which does not show that the pathway is active here.

[Reaction sequence 1]
1) L-Ornithine <=> L-Glutamate 5-semialdehyde. L-Ornithine + 2-Oxoglutarate <=> L-Glutamate 5-semialdehyde + L-Glutamate (R00667, EC 2.6.1.13). Catalysed by ornithine--oxo-acid transaminase: rocD (LXD69_17215).
2) L-Glutamate 5-semialdehyde <=> (S)-1-Pyrroline-5-carboxylate. L-Glutamate 5-semialdehyde <=> (S)-1-Pyrroline-5-carboxylate + H2O (R03314). Non-enzymatic.
3) (S)-1-Pyrroline-5-carboxylate <=> L-Proline. L-Proline + NAD+ <=> (S)-1-Pyrroline-5-carboxylate + NADH + H+ (R01248, EC 1.5.1.2). Catalysed by pyrroline-5-carboxylate reductase: proC (LXD69_12175). Alternatively: L-Proline + NADP+ <=> (S)-1-Pyrroline-5-carboxylate + NADPH + H+ (R01251, EC 1.5.1.2). Catalysed by pyrroline-5-carboxylate reductase: proC.
4) L-Proline => (S)-1-Pyrroline-5-carboxylate. L-Proline + Quinone <=> (S)-1-Pyrroline-5-carboxylate + Hydroquinone (R01253, EC 1.5.5.2). Catalysed by proline dehydrogenase: LXD69_14645.

[Reaction sequence 2 (genes listed for only part of it)]
1) L-Arginine => Agmatine. L-Arginine <=> Agmatine + CO2 (R00566, EC 4.1.1.19). Catalysed by arginine decarboxylase: LXD69_14655.
2) Agmatine => Putrescine. Agmatine + H2O <=> Putrescine + Urea (R01157, EC 3.5.3.11). Catalysed by agmatinase: LXD69_03490.
3) New starting compound: S-Adenosyl-L-methionine => S-Adenosylmethioninamine. Reaction R00178. No gene is listed for this step.
4) S-Adenosylmethioninamine + Putrescine => Spermidine. Reaction R01920. No gene is listed for this step.

[Further reactions]
L-Glutamate 5-semialdehyde => L-Glutamate. L-Glutamate 5-semialdehyde + NADP+ + H2O <=> L-Glutamate + NADPH + H+ (R13148, EC 1.2.1.88). Catalysed by 1-pyrroline-5-carboxylate dehydrogenase: pruA (LXD69_02515).
Putrescine => N-Acetylputrescine. Acetyl-CoA + Putrescine <=> CoA + N-Acetylputrescine (R01154, EC 2.3.1.57). Catalysed by diamine N-acetyltransferase: LXD69_00035.
L-Glutamate 5-semialdehyde => L-Glutamate. L-Glutamate 5-semialdehyde + NAD+ + H2O <=> L-Glutamate + NADH + H+ (R00245, EC 1.2.1.88). Catalysed by 1-pyrroline-5-carboxylate dehydrogenase: pruA.
(S)-1-Pyrroline-5-carboxylate => L-Glutamate. (S)-1-Pyrroline-5-carboxylate + NAD+ + 2 H2O <=> L-Glutamate + NADH + H+ (R00707, EC 1.2.1.88). Catalysed by 1-pyrroline-5-carboxylate dehydrogenase: pruA.
L-1-Pyrroline-3-hydroxy-5-carboxylate => Hydroxyproline. Hydroxyproline + NAD+ <=> L-1-Pyrroline-3-hydroxy-5-carboxylate + NADH + H+ (R03291, EC 1.5.1.2). Catalysed by pyrroline-5-carboxylate reductase: proC.
L-1-Pyrroline-3-hydroxy-5-carboxylate => Hydroxyproline. Hydroxyproline + NADP+ <=> L-1-Pyrroline-3-hydroxy-5-carboxylate + NADPH + H+ (R03293, EC 1.5.1.2). Catalysed by pyrroline-5-carboxylate reductase: proC.
L-4-Hydroxyglutamate semialdehyde => L-erythro-4-Hydroxyglutamate. L-erythro-4-Hydroxyglutamate + NADH + H+ <=> L-4-Hydroxyglutamate semialdehyde + NAD+ + H2O (R05051, EC 1.2.1.88). Catalysed by 1-pyrroline-5-carboxylate dehydrogenase: pruA.
L-erythro-4-Hydroxyglutamate => (4R)-4-Hydroxy-2-oxoglutarate. L-erythro-4-Hydroxyglutamate + 2-Oxoglutarate <=> (4R)-4-Hydroxy-2-oxoglutarate + L-Glutamate (R05052, EC 2.6.1.1). Catalysed by aspartate aminotransferase: LXD69_02530, LXD69_16790.
L-1-Pyrroline-3-hydroxy-5-carboxylate => L-erythro-4-Hydroxyglutamate. L-1-Pyrroline-3-hydroxy-5-carboxylate + NAD+ + 2 H2O <=> L-erythro-4-Hydroxyglutamate + NADH + H+ (R04444, EC 1.2.1.88). Catalysed by 1-pyrroline-5-carboxylate dehydrogenase: pruA.
L-1-Pyrroline-3-hydroxy-5-carboxylate => L-erythro-4-Hydroxyglutamate. L-1-Pyrroline-3-hydroxy-5-carboxylate + NADP+ + 2 H2O <=> L-erythro-4-Hydroxyglutamate + NADPH + H+ (R04445, EC 1.2.1.88). Catalysed by 1-pyrroline-5-carboxylate dehydrogenase: pruA.
D-Proline => 1-Pyrroline-2-carboxylate. D-Proline + Oxygen <=> 1-Pyrroline-2-carboxylate + Hydrogen peroxide (R02894, EC 1.4.3.3). Catalysed by D-amino-acid oxidase: LXD69_00715.

Name of this pathway: Arginine and proline metabolism - Flavobacterium sediminilitoris
KEGG pathway fsd00330
Class: Metabolism > Amino acid metabolism

[Modules complete in this genome]
Proline degradation, proline => glutamate (M00970)
Proline metabolism (M00972)
